One subsystem of Path2Models BMID000000141000, a genome-scale metabolic model of Ostreococcus lucimarinus (strain CCE9901): 8 reactions and 7 genes.
The model assigns no subsystems; reactions are grouped by the KEGG pathway of their KEGG reaction, so a group may be only a fragment of its pathway. Arrows are two-way because the pipeline did not curate directions.

reaction | equation | compartment | EC | gene rule | PMID
4-aminobutanal:NAD+ 1-oxidoreductase | H2O + 4-ammoniobutanal + NAD(+) <-> 2 H(+) + NADH(2-) + 4-aminobutanoate | intracellular | 1.2.1.-, 1.2.1.19, 1.2.1.3 | OSTLU_13873 | -
3-aminopropanal:NAD+ oxidoreductase | H2O + 3-ammoniopropanal + NAD(+) <-> 2 H(+) + NADH(2-) + beta-alanine zwitterion | intracellular | 1.2.1.-, 1.2.1.19, 1.2.1.3, 1.2.1.5, 1.2.1.8 | OSTLU_13873 | -
beta-alanine:2-oxoglutarate aminotransferase | 3-oxopropanoate + L-glutamate <-> beta-alanine zwitterion + 2-oxoglutarate | intracellular | 2.6.1.19, 2.6.1.55 | OSTLU_38108 | -
(R)-Pantoate:beta-alanine ligase (AMP-forming) | H(+) + diphosphate(3-) + AMP + (R)-pantothenate <-> beta-alanine zwitterion + ATP + (R)-pantoate | intracellular | 6.3.2.1 | OSTLU_35160 | -
L-aspartate 1-carboxy-lyase (beta-alanine-forming) | H(+) + L-aspartate(1-) <-> CO(2) + beta-alanine zwitterion | intracellular | 4.1.1.11, 4.1.1.15 | OSTLU_36228 | -
L-Alanine:3-oxopropanoate aminotransferase | 3-oxopropanoate + L-alanine zwitterion <-> beta-alanine zwitterion + pyruvate | intracellular | 2.6.1.18 | OSTLU_38108 | -
S-adenosylmethioninamine:spermidine 3-aminopropyltransferase | H(+) + 5'-S-methyl-5'-thioadenosine + spermine(4+) <-> spermidine(3+) + S-adenosylmethioninaminium | intracellular | 2.5.1.16, 2.5.1.22 | SPD1 [OSTLU_26437] or SPD2 [OSTLU_40897] | -
3-Hydroxypropionyl-CoA hydro-lyase | H2O + acryloyl-CoA(4-) <-> 3-hydroxypropanoyl-CoA(4-) | intracellular | 4.2.1.116, 4.2.1.17 | OSTLU_49128 | -

Genes: OSTLU_13873, SPD1, SPD2, OSTLU_38108, OSTLU_35160, OSTLU_36228, OSTLU_49128

Subsystem: beta-Alanine metabolism